Pathway: Glycerophospholipid metabolism - Neomicrococcus aestuarii
KEGG pathway nae00564
Organism: Neomicrococcus aestuarii (Prokaryotes > Bacteria > Actinomycetota > Neomicrococcus)
The steps and any description are KEGG's general ones. This genome's genes are matched to them by orthology.
Class: Metabolism > Lipid metabolism

Reactions
* Phosphatidate => CDP-diacylglycerol. CTP + Phosphatidate <=> Diphosphate + CDP-diacylglycerol (R01799, EC 2.7.7.41). Catalysed by phosphatidate cytidylyltransferase: BHE16_04350.
* 1,2-Diacyl-sn-glycerol => Phosphatidate. ATP + 1,2-Diacyl-sn-glycerol <=> ADP + Phosphatidate (R02240, EC 2.7.1.107). Catalysed by diacylglycerol kinase (ATP): BHE16_00215.
* sn-Glycero-3-phosphocholine => sn-Glycerol 3-phosphate + Choline. sn-Glycero-3-phosphocholine + H2O <=> Choline + sn-Glycerol 3-phosphate (R01030, EC 3.1.4.46). Catalysed by glycerophosphoryl diester phosphodiesterase: BHE16_07570, BHE16_07940, BHE16_09905.
* sn-Glycerol 3-phosphate <=> Glycerone phosphate. sn-Glycerol 3-phosphate + NAD+ <=> Glycerone phosphate + NADH + H+ (R00842, EC 1.1.1.94). Catalysed by glycerol-3-phosphate dehydrogenase (NAD(P)+): BHE16_01555.
* 1-Acyl-sn-glycerol 3-phosphate => Phosphatidate. Phosphatidate + CoA <=> 1-Acyl-sn-glycerol 3-phosphate + Acyl-CoA (R02241, EC 2.3.1.51). Catalysed by 1-acyl-sn-glycerol-3-phosphate acyltransferase: BHE16_03190, BHE16_03370.
* sn-Glycerol 3-phosphate <=> Glycerone phosphate. sn-Glycerol 3-phosphate + NADP+ <=> Glycerone phosphate + NADPH + H+ (R00844, EC 1.1.1.94). Catalysed by glycerol-3-phosphate dehydrogenase (NAD(P)+): BHE16_01555.
* sn-Glycerol 3-phosphate <=> Glycerone phosphate. sn-Glycerol 3-phosphate + FAD <=> Glycerone phosphate + FADH2 (R00848, EC 1.1.5.3). Catalysed by glycerol-3-phosphate dehydrogenase: BHE16_11720.
* sn-Glycero-3-phosphoethanolamine => Ethanolamine + sn-Glycerol 3-phosphate. sn-Glycero-3-phosphoethanolamine + H2O <=> Ethanolamine + sn-Glycerol 3-phosphate (R01470, EC 3.1.4.46). Catalysed by glycerophosphoryl diester phosphodiesterase: BHE16_07570, BHE16_07940, BHE16_09905.
* CDP-diacylglycerol => Phosphatidylglycerophosphate. CDP-diacylglycerol + sn-Glycerol 3-phosphate <=> CMP + Phosphatidylglycerophosphate (R01801, EC 2.7.8.5). Catalysed by CDP-diacylglycerol---glycerol-3-phosphate 3-phosphatidyltransferase: BHE16_03995.
* CDP-diacylglycerol + Phosphatidylglycerol => Cardiolipin. Phosphatidylglycerol + CDP-diacylglycerol <=> Cardiolipin + CMP (R02030, EC 2.7.8.41). Catalysed by cardiolipin synthase (CMP-forming): BHE16_04400.
* Phosphatidylglycerol => Cardiolipin. 2 Phosphatidylglycerol <=> Cardiolipin + Glycerol (R07390, EC 2.7.8.-). Catalysed by cardiolipin synthase A/B: BHE16_10510.
